RNA processing > RNA modification > mRNA methylation > adenosine N6-methylation > adenosine N6-methyltransferase complex > component MTA
Spirodela polyrhiza, MapMan bin assignment (PLAZA 5.0)

Identifier: 16.5.8.1.1.1
Parent bin: RNA processing > RNA modification > mRNA methylation > adenosine N6-methylation > adenosine N6-methyltransferase complex

Genes assigned to this bin (1):
- Spipo16G0009100
